Virion - Human immunodeficiency virus - Falco rusticolus (gyrfalcon)
KEGG pathway frs03260
Organism: Falco rusticolus (gyrfalcon) (Eukaryotes > Animals > Birds > Falconiformes)
Genes are placed on KEGG's reference pathway by orthology. The organism may not use every step.
Only part of this genome's gene assignments is listed here.
Class: Genetic Information Processing > Information processing in viruses

Genes:
  CXCR4 (119152809): C-X-C chemokine receptor type 4 [K04189]
  119156976: C-type lectin domain family 4 member L/M [K06563]
